One subsystem of 86332.3 (emmamglass/ProbioticsAndWomensHealth), a genome-scale metabolic model of Mogibacterium pumilum: 3 reactions and 3 genes.
The model file names no subsystems; reactions are grouped by the subsystem or pathway that their identifiers have in BiGG, VMH, KEGG or MetaCyc, so a group may be only a fragment of its pathway.
Identifiers like bacc:BRDCF_p905 are KEGG genes, often of other species, which seem to stand in for this genome's matching genes.

1. Udp-2,3-Bis(3-Hydroxytetradecanoyl)Glucosamine:2,3-Bis-(3-Hydroxytetradecanoyl)-Alpha-D-Glucosaminyl-1-Phosphate 2,3-Bis(3-Hydroxytetradecanoyl)-Glucosaminyltransferase, EC 2.4.1.182
   UDP-2,3-bis(3-hydroxytetradecanoyl)glucosamine + Lipid X <-> Lipid A disaccharide + UDP  (cytosol)
   Genes: bacc:BRDCF_p905

2. CTP:3-deoxy-D-manno-octulosonate cytidylyltransferase, EC 2.7.7.38
   KDO + CTP -> CMP-KDO + PPi + H+  (cytosol)
   Genes: lyj:FKV23_08795

3. Endotoxin Synthesis (myristoyl transferase), EC 2.3.1.-
   kdo2-lipid a + ACP <-> Lauroyl-KDO2-lipid IV(A) + Myristoyl-ACP  (cytosol)
   Genes: btrh:F543_17070

Genes: bacc:BRDCF_p905, lyj:FKV23_08795, btrh:F543_17070

Subsystem: Lipopolysaccharide biosynthesis